Vitamin B2 metabolism in Sellimonas intestinalis BR72
Subsystem of AGORA2 Sellimonas intestinalis BR72, a genome-scale metabolic model of Sellimonas intestinalis BR72, version 2.01. It holds 3 reactions and 6 genes.

1. GTP diphosphokinase, EC 2.7.6.5
   ATP + GTP => AMP + Guanosine 3-diphosphate 5-triphosphate + H+  (cytosol)
   Genes: AOA56_RS01535 or (AOA56_RS13235 or AOA56_RS11065 or AOA56_RS10965)

2. Riboflavin Kinase, EC 2.7.1.26
   ATP + Riboflavin => ADP + FMN + H+  (cytosol)
   Genes: (AOA56_RS05525 or AOA56_RS13000) and (AOA56_RS13000 or AOA56_RS05525)

3. FMN Adenylyltransferase, EC 2.7.7.2
   ATP + FMN + H+ => FAD + Diphosphate  (cytosol)
   Genes: (AOA56_RS13000 or AOA56_RS05525) and (AOA56_RS13000 or AOA56_RS05525)